L-threonine biosynthesis in Arthrobacter alpinus

Class: Amino-acid biosynthesis. Proteins placed by automatic annotation (unreviewed entries).

Sub-pathway: L-threonine from L-aspartate
Step 1 of 5: aspartate kinase (EC 2.7.2.4). Genes: AOC05_17000 (A0A0M4RFF3)
  L-aspartate + ATP = 4-phospho-L-aspartate + ADP [RHEA:23776]
Step 2 of 5: aspartate-semialdehyde dehydrogenase (EC 1.2.1.11). Genes: AOC05_13035 (A0A0M4RCU2)
  L-aspartate 4-semialdehyde + phosphate + NADP(+) = 4-phospho-L-aspartate + NADPH + H(+) [RHEA:24284]
Step 3 of 5: homoserine dehydrogenase (EC 1.1.1.3). Genes: AOC05_10225 (A0A0M5LYD6)
  L-homoserine + NAD(+) = L-aspartate 4-semialdehyde + NADH + H(+) [RHEA:15757]
  L-homoserine + NADP(+) = L-aspartate 4-semialdehyde + NADPH + H(+) [RHEA:15761]
Step 4 of 5: homoserine kinase (EC 2.7.1.39). Genes: thrB (AOC05_10215, A0A0M5LZZ9)
  L-homoserine + ATP = O-phospho-L-homoserine + ADP + H(+) [RHEA:13985]
Step 5 of 5: threonine synthase (EC 4.2.3.1). Genes: AOC05_10220 (A0A0M3UG74)
  O-phospho-L-homoserine + H2O = L-threonine + phosphate [RHEA:10840]
